Organism: Homo sapiens
Evidence: text mining, prediction, high-throughput screens or automatic expansion of pathway diagrams; not curated as such by hand

Text-mined or predicted regulation:
PRKCA (Protein kinase C alpha type) acts on [this gene product] [NetworKIN; PMID 17570479]
FOS (Protein c-Fos) regulates transcription of [this gene product] [ENCODE-proximal, PAZAR, DoRothEA confidence D; PMID 20139302]
Transcription factors without a cited paper, each regulates transcription of [this gene product]: ADNP, ATF1, ATF7, BCL6, BHLHE22, BHLHE40, CDX2, CEBPZ, ETV1, FOXK2, FOXP2, GFI1B, HMGN3, HSF1, IKZF1, KLF1, KLF4, KLF5, LYL1, MAF, MEIS1, MNT, MYC, MYNN, NEUROD1, NFE2, NFE2L2, NR1H2, NR2F1, NR2F2, NR2F6, PAX5, PGR, RBPJ, RFX5, RUNX1, SOX6, SOX9, SRF, STAT5B, TAL1, TCF12, TCF3, TERF2, TFAP4, THAP1, ZBTB7A, ZC3H8, ZEB2, ZHX1, ZHX2, ZKSCAN1, ZNF143, ZNF263, ZNF384, ZNF639, ZNF750, ZNF92 [ReMap, DoRothEA confidence D]; CEBPA [HOCOMOCO, JASPAR, PAZAR, DoRothEA confidence C]; CEBPD, MAX, NR5A2, PBX2, PKNOX1, PROX1 [JASPAR, ReMap, DoRothEA confidence C]; CTCF, E2F1, E2F4, EGR1, ESR1, FOXA1, GATA3, HNF4A, MITF, VDR [PAZAR, DoRothEA confidence D]; EBF1, PBX3, SP1 [ENCODE-proximal]; EPAS1, ETS1, SPI1, STAT1, TFAP2C [PAZAR, ReMap, DoRothEA confidence B]; FLI1, MEIS2 [HOCOMOCO, ReMap, DoRothEA confidence C]; IRF3, NFYA, NFYB, SP2 [ENCODE-proximal, ReMap, DoRothEA confidence D]; SREBF2 [ARACNe-GTEx, JASPAR, ReMap, DoRothEA confidence B]; USF1 [ARACNe-GTEx, ReMap, DoRothEA confidence C]
Phosphorylation at Ser762 by PRKCA [KEA; PMID 17570479]

Target: DNM2
Identifier: P50570
Protein name: Dynamin-2